Organism: Vicingus serpentipes. Proteins placed by automatic annotation (unreviewed entries).

Sub-pathway: FAD from FMN
Step 1 of 1: FAD synthase (EC 2.7.7.2); riboflavin kinase (EC 2.7.1.26). Genes: FRY74_06700 (A0A5C6RTW2)
  FMN + ATP + H(+) = FAD + diphosphate [RHEA:17237]
  riboflavin + ATP = FMN + ADP + H(+) [RHEA:14357]

Pathway: FAD biosynthesis (cofactor biosynthesis) in Vicingus serpentipes.
